# 355148 targets

Organism: Arabidopsis lyrata
Source: PlantRegMap
Method: promoter motif matches that lie in conserved elements or pass the FunTFBS conservation filter

Targets with a functional binding site (FunTFBS) (72):
318024, 325480, 326748, 332532, 333508, 338779, 339179, 346015, 351018, 470988, 472100, 472678, 474220, 474229, 475684, 475850, 476579, 478877, 480683, 480776, 482946, 483092, 483168, 483720, 485364,
486638, 486640, 486656, 486808, 486898, 488148, 488513, 489162, 489163, 490690, 492669, 492879, 494446, 495510, 888459, 890791, 892230, 892834, 903595, 908147, 909668, 910871, 912773, 915045, 915047,
921008, 921142, 921335, 921879, 922128, 922353, 922711, 925813, 926576, 927009, 931466, 932255, 935766, 935895, 938238, 938640, 940182, 941150, 943350, 944463, 946375, 951098

Targets with a motif in a conserved element (193):
470161, 493004, 482469, 938922, 470110, 477911, 496774, 928483, 479515, 947157, 928691, 483374, 476749, 479576, 487448, 471915, 471352, 475445, 941071, 927966, 315769, 942611, 945706, 483224, 887892,
913933, 331488, 487395, 488545, 328916, 332862, 927712, 938123, 921069, 476539, 952026, 942741, 897013, 491398, 332982, 493181, 919017, 355122, 334956, 479911, 470427, 485035, 945280, 339589, 477467,
476991, 944429, 479428, 495215, 907286, 892681, 345530, 471409, 906880, 496089, 482428, 893755, 486048, 492722, 938313, 316997, 474686, 487652, 482724, 489502, 472062, 940544, 490825, 916534, 932039,
326991, 899984, 475101, 472672, 936134, 482911, 931626, 491018, 479249, 950508, 325175, 359413, 485995, 928390, 353523, 492558, 311505, 944714, 496705, 487536, 358841, 485273, 485647, 471515, 318838,
929992, 940515, 321074, 947885, 480631, 316775, 896342, 905913, 481961, 476192, 478180, 944876, 488508, 481185, 473195, 944293, 484504, 496802, 939360, 486972, 949462, 934930, 485341, 945643, 487446,
470092, 487481, 919401, 491233, 946806, 484449, 485789, 483580, 908599, 892987, 900584, 471799, 493936, 495647, 481929, 891239, 473007, 487829, 921070, 941682, 482224, 947464, 472612, 930639, 900358,
493113, 476882, 486769, 946674, 494761, 492440, 492028, 473172, 477606, 476210, 905917, 484305, 493170, 472202, 472250, 492614, 945136, 334745, 950662, 930998, 339208, 483675, 486660, 477912, 931939,
894891, 475515, 472378, 476385, 892269, 934830, 950583, 315978, 480926, 945695, 948891, 487928, 341017, 911407, 919635, 931009, 926353, 902143
